# RNA processing > pre-mRNA splicing > U12-type-intron-specific minor spliceosome > splicing factor (RGH3)

Organism: Miscanthus sinensis
Source: MapMan bin assignment (PLAZA 5.0)

Genes assigned to this bin (2):
- MisinT414900
- Misin08G166200

Identifier: 16.2.4.3
Parent bin: RNA processing > pre-mRNA splicing > U12-type-intron-specific minor spliceosome
